Organism: Solanum tuberosum
Source: MapMan bin assignment (PLAZA 5.0)

Genes assigned to this bin (1):
- LOC102587753 (DNA cross-link repair protein SNM1)

MapMan bin: DNA damage response > interstrand crosslink (ICL) repair > repair factor (SNM)
Identifier: 14.8.1
Parent bin: DNA damage response > interstrand crosslink (ICL) repair
